# PGSC0003DMG402012772 targets

Organism: Solanum tuberosum
Source: PlantRegMap
Method: promoter motif matches that lie in conserved elements or pass the FunTFBS conservation filter

Targets with a functional binding site (FunTFBS) (28):
PFK, PGSC0003DMG400003931, PGSC0003DMG400007205, PGSC0003DMG400008580, PGSC0003DMG400008839, PGSC0003DMG400010481, PGSC0003DMG400010893, PGSC0003DMG400011369, PGSC0003DMG400012148, PGSC0003DMG400012809, PGSC0003DMG400015405, PGSC0003DMG400016755, PGSC0003DMG400017884, PGSC0003DMG400018291, PGSC0003DMG400019300, PGSC0003DMG400020118, PGSC0003DMG400020807, PGSC0003DMG400021665, PGSC0003DMG400023637, PGSC0003DMG400023766, PGSC0003DMG400024251, PGSC0003DMG400024901, PGSC0003DMG400029875, PGSC0003DMG400031844, PGSC0003DMG400036306,
PGSC0003DMG400038808, PGSC0003DMG400040740, PGSC0003DMG400044837

Targets with a motif in a conserved element (238):
PGSC0003DMG400002026, PGSC0003DMG400001057, PGSC0003DMG400019406, PGSC0003DMG400003047, PGSC0003DMG400024983, PGSC0003DMG400038088, PGSC0003DMG400044826, PGSC0003DMG400010985, PGSC0003DMG400031309, PGSC0003DMG400012995, PGSC0003DMG400040535, PGSC0003DMG400007250, PGSC0003DMG400045075, PGSC0003DMG400002502, PGSC0003DMG400046345, PGSC0003DMG400013436, PGSC0003DMG400014447, PGSC0003DMG403005911, PGSC0003DMG400029343, PGSC0003DMG400002392, PGSC0003DMG401029843, PGSC0003DMG400035320, PGSC0003DMG400004287, PGSC0003DMG400007925, PGSC0003DMG400030330,
PGSC0003DMG400006504, PGSC0003DMG400035172, PGSC0003DMG401014249, PGSC0003DMG400035337, PGSC0003DMG400018971, PGSC0003DMG400027787, PGSC0003DMG400023673, PGSC0003DMG400003985, PGSC0003DMG400025509, PGSC0003DMG400005192, PGSC0003DMG401020301, PGSC0003DMG401003720, PGSC0003DMG400035622, PGSC0003DMG400000663, PGSC0003DMG400011148, PGSC0003DMG400018319, PGSC0003DMG400014123, PGSC0003DMG400016983, PGSC0003DMG400016144, PGSC0003DMG400042313, PGSC0003DMG400022449, PGSC0003DMG400005614, PGSC0003DMG401016449, PGSC0003DMG400023592, PGSC0003DMG400027585,
PGSC0003DMG400001363, PGSC0003DMG400011829, PGSC0003DMG400029183, PGSC0003DMG400000905, PGSC0003DMG400019959, PGSC0003DMG402011204, PGSC0003DMG400043705, PGSC0003DMG401019151, PGSC0003DMG400024750, PGSC0003DMG400013008, PGSC0003DMG400019822, PGSC0003DMG400001064, PGSC0003DMG400000175, PGSC0003DMG402004978, PGSC0003DMG400019033, PGSC0003DMG400004814, PGSC0003DMG400004937, PGSC0003DMG400013055, PGSC0003DMG400046976, PGSC0003DMG400038092, PGSC0003DMG401012996, PGSC0003DMG400003874, PGSC0003DMG400009375, PGSC0003DMG400007434, PGSC0003DMG400006187,
PGSC0003DMG400025981, PGSC0003DMG400016205, PGSC0003DMG400008203, PGSC0003DMG400036966, PGSC0003DMG400002914, PGSC0003DMG400021956, PGSC0003DMG400018541, PGSC0003DMG400026121, PGSC0003DMG400000935, PGSC0003DMG402030866, PGSC0003DMG400010219, PGSC0003DMG400013412, PGSC0003DMG400028594, PGSC0003DMG400027892, PGSC0003DMG400042837, PGSC0003DMG400002336, PGSC0003DMG401028574, PGSC0003DMG401008361, PGSC0003DMG400003732, PGSC0003DMG400009618, PGSC0003DMG400011089, PGSC0003DMG400023664, PGSC0003DMG400018171, PGSC0003DMG400030316, PGSC0003DMG400023787,
PGSC0003DMG400018655, PGSC0003DMG400019297, PGSC0003DMG400020783, PGSC0003DMG400021363, PGSC0003DMG402004944, PGSC0003DMG400030879, PGSC0003DMG400017257, PGSC0003DMG400029515, PGSC0003DMG401023672, PGSC0003DMG400020657, PGSC0003DMG400022559, PGSC0003DMG400031826, PGSC0003DMG400013206, PGSC0003DMG400023393, PGSC0003DMG400002362, PGSC0003DMG400000243, PGSC0003DMG400039210, PGSC0003DMG400024599, PGSC0003DMG400027156, PGSC0003DMG400024568, PGSC0003DMG400017895, PGSC0003DMG401017663, PGSC0003DMG400002805, PGSC0003DMG400030867, PGSC0003DMG402030517,
PGSC0003DMG400009887, PGSC0003DMG402010047, PGSC0003DMG400019569, PGSC0003DMG400016398, PGSC0003DMG400019258, PGSC0003DMG400007731, PGSC0003DMG401017464, PGSC0003DMG400021653, PGSC0003DMG400008208, PGSC0003DMG400017523, PGSC0003DMG400000440, PGSC0003DMG400014334, PGSC0003DMG401023161, PGSC0003DMG400027958, PGSC0003DMG400025119, PGSC0003DMG400041620, PGSC0003DMG400006741, PGSC0003DMG400026243, PGSC0003DMG400017050, PGSC0003DMG401002654, PGSC0003DMG400002809, PGSC0003DMG400000352, PGSC0003DMG400009986, PGSC0003DMG400038397, PGSC0003DMG400022904,
PGSC0003DMG401000722, PGSC0003DMG400003050, PGSC0003DMG400009216, PGSC0003DMG400009881, PGSC0003DMG400034957, PGSC0003DMG400024969, PGSC0003DMG400026978, PGSC0003DMG400001689, PGSC0003DMG400038556, PGSC0003DMG400045005, PGSC0003DMG400024172, PGSC0003DMG400031266, PGSC0003DMG400001065, PGSC0003DMG400029074, PGSC0003DMG400031372, PGSC0003DMG400008254, PGSC0003DMG400003521, PGSC0003DMG400013204, PGSC0003DMG400027861, PGSC0003DMG400007998, PGSC0003DMG400007811, PGSC0003DMG400012337, PGSC0003DMG400026107, PGSC0003DMG400021614, PGSC0003DMG401008783,
PGSC0003DMG400023607, PGSC0003DMG400021832, PGSC0003DMG401012772, PGSC0003DMG400014287, PGSC0003DMG401020106, PGSC0003DMG400045146, PGSC0003DMG400035240, PGSC0003DMG400021529, PGSC0003DMG400003891, PGSC0003DMG400008916, PGSC0003DMG400037662, PGSC0003DMG400008253, PGSC0003DMG400015772, PGSC0003DMG400018692, PGSC0003DMG400018097, PGSC0003DMG400005838, PGSC0003DMG400001977, PGSC0003DMG400026077, PGSC0003DMG400013947, PGSC0003DMG402012996, PGSC0003DMG400012174, PGSC0003DMG401012419, PGSC0003DMG400005971, PGSC0003DMG400022467, PGSC0003DMG401023504,
PGSC0003DMG400024875, PGSC0003DMG400002493, PGSC0003DMG400004028, PGSC0003DMG400022967, PGSC0003DMG400024054, PGSC0003DMG400033579, PGSC0003DMG400000290, PGSC0003DMG400029311, PGSC0003DMG400022969, PGSC0003DMG402012139, PGSC0003DMG400005479, PGSC0003DMG400006622, PGSC0003DMG400028648, PGSC0003DMG400016968, PGSC0003DMG400024353, PGSC0003DMG401008136, PGSC0003DMG400003548, PGSC0003DMG400015776, PGSC0003DMG400014325, PGSC0003DMG400016718, PGSC0003DMG400007711, PGSC0003DMG402023760, PGSC0003DMG400029565, PGSC0003DMG400009004, PGSC0003DMG400031382,
PGSC0003DMG400016788, PGSC0003DMG400028982, PGSC0003DMG402024352, PGSC0003DMG400030708, PGSC0003DMG400011383, PGSC0003DMG400009501, PGSC0003DMG400037972, PGSC0003DMG400002995, PGSC0003DMG400006329, PGSC0003DMG400005187, PGSC0003DMG402016449, PGSC0003DMG400026335, PGSC0003DMG400000133
